Organism: Populus alba x Populus glandulosa

Ligands in cell-cell communication lists:
1. Pag.A09G000466.1.v3.1: listed by PlantPhoneDB; from orthologs
2. Pag.B09G000455.1.v3.1: listed by PlantPhoneDB; from orthologs

Receptor: Pag.A17G000973.6.v3.1